Gut microbiome atlas model msp_0767: Reactions with no subsystem (part 2 of 3)
Organism: unclassified Tyzzerella (metagenomic species pangenome msp_0767)
483 reactions.

- H2O + 1-octadecanoyl-sn-glycerol 3-phosphate => H+ + Glycerol-3-phosphate + ocdca in the cytosol. Lysophospholipase L1 (2-acylglycerophosphotidate, n-C18:0) (periplasm) (EC 3.1.1.5), no gene assigned.
- Glycerol-3-phosphate + Palmitoyl-CoA => CoA + 1-hexadecanoyl-sn-glycerol 3-phosphate in the cytosol. palmitoyl-glycerol-3-phosphate O-acyltransferase (EC 2.3.1.15), no gene assigned.
- Palmitoyl-CoA + 1-hexadecanoyl-sn-glycerol 3-phosphate => CoA + 1,2-dihexadecanoyl-sn-glycerol 3-phosphate in the cytosol. palmitoyl-1-acylglycerol-3-phosphate O-acyltransferase (EC 2.3.1.51), no gene assigned.
- Glycerol-3-phosphate + fa11coa => CoA + 1-isoheptadecanoyl-sn-glycerol 3-phosphate in the cytosol. isoheptadecanoyl-glycerol-3-phosphate O-acyltransferase (EC 2.3.1.15), no gene assigned.
- fa11coa + 1-isoheptadecanoyl-sn-glycerol 3-phosphate => CoA + 1,2-diisoheptadecanoyl-sn-glycerol 3-phosphate in the cytosol. isoheptadecanoyl-1-acylglycerol-3-phosphate O-acyltransferase (EC 2.3.1.51), no gene assigned.
- Glycerol-3-phosphate + fa12coa => CoA + 1-anteisoheptadecanoyl-sn-glycerol 3-phosphate in the cytosol. anteisoheptadecanoyl-glycerol-3-phosphate O-acyltransferase (EC 2.3.1.15), no gene assigned.
- fa12coa + 1-anteisoheptadecanoyl-sn-glycerol 3-phosphate => CoA + 1,2-dianteisoheptadecanoyl-sn-glycerol 3-phosphate in the cytosol. anteisoheptadecanoyl-1-acylglycerol-3-phosphate O-acyltransferase (EC 2.3.1.51), no gene assigned.
- Glycerol-3-phosphate + fa1coa => CoA + 1-isotetradecanoyl-sn-glycerol 3-phosphate in the cytosol. isotetradecanoyl-glycerol-3-phosphate O-acyltransferase (EC 2.3.1.15), no gene assigned.
- fa1coa + 1-isotetradecanoyl-sn-glycerol 3-phosphate => CoA + 1,2-diisotetradecanoyl-sn-glycerol 3-phosphate in the cytosol. isotetradecanoyl-1-acylglycerol-3-phosphate O-acyltransferase (EC 2.3.1.51), no gene assigned.
- Glycerol-3-phosphate + fa3coa => CoA + 1-isopentadecanoyl-sn-glycerol 3-phosphate in the cytosol. isopentadecanoyl-glycerol-3-phosphate O-acyltransferase (EC 2.3.1.15), no gene assigned.
- fa3coa + 1-isopentadecanoyl-sn-glycerol 3-phosphate => CoA + 1,2-diisopentadecanoyl-sn-glycerol 3-phosphate in the cytosol. isopentadecanoyl-1-acylglycerol-3-phosphate O-acyltransferase (EC 2.3.1.51), no gene assigned.
- Glycerol-3-phosphate + fa4coa => CoA + 1-anteisopentadecanoyl-sn-glycerol 3-phosphate in the cytosol. anteisopentadecanoyl-glycerol-3-phosphate O-acyltransferase (EC 2.3.1.15), no gene assigned.
- fa4coa + 1-anteisopentadecanoyl-sn-glycerol 3-phosphate => CoA + 1,2-dianteisopentadecanoyl-sn-glycerol 3-phosphate in the cytosol. anteisopentadecanoyl-1-acylglycerol-3-phosphate O-acyltransferase (EC 2.3.1.51), no gene assigned.
- Glycerol-3-phosphate + fa6coa => CoA + 1-isohexadecanoyl-sn-glycerol 3-phosphate in the cytosol. isohexadecanoyl-glycerol-3-phosphate O-acyltransferase (EC 2.3.1.15), no gene assigned.
- fa6coa + 1-isohexadecanoyl-sn-glycerol 3-phosphate => CoA + 1,2-diisohexadecanoyl-sn-glycerol 3-phosphate in the cytosol. isohexadecanoyl-1-acylglycerol-3-phosphate O-acyltransferase (EC 2.3.1.51), no gene assigned.
- ATP + CoA + H+ + ocdca => PPi + AMP + strcoa in the cytosol. fatty-acid-CoA ligase (octadecanoate transport via vectoral Co-A coupling) (EC 6.2.1.3), no gene assigned.
- strcoa + 1-octadecanoyl-sn-glycerol 3-phosphate => CoA + 1,2-dioctadecanoyl-sn-glycerol 3-phosphate in the cytosol. stearoyl-1-acylglycerol-3-phosphate O-acyltransferase (EC 2.3.1.51), no gene assigned.
- ATP + CoA + H+ + hexadecenoate => PPi + AMP + Hexadecenoyl-CoA in the cytosol. fatty-acid-CoA ligase (hexadecenoate transport via vectoral Co-A coupling) (EC 6.2.1.3), no gene assigned.
- Myristoyl-CoA + 1-tetradecanoyl-sn-glycerol 3-phosphate => CoA + 1,2-ditetradecanoyl-sn-glycerol 3-phosphate in the cytosol. myristoyl-1-acylglycerol-3-phosphate O-acyltransferase (EC 2.3.1.51), no gene assigned.
- ATP + CoA + H+ + octadecenoate => PPi + AMP + Octadecenoyl-CoA in the cytosol. fatty-acid-CoA ligase (octadecenoate transport via vectoral Co-A coupling) (EC 6.2.1.3), no gene assigned.
- H2O + 1-tetradec-7-enoyl-sn-glycerol 3-phosphate => H+ + Glycerol-3-phosphate + tetradecenoate in the cytosol. Lysophospholipase L1 (2-acylglycerophosphotidate, n-C14:1) (periplasm) (EC 3.1.1.5), no gene assigned.
- ATP + CoA + H+ + tetradecenoate => PPi + AMP + Tetradecenoyl-CoA in the cytosol. fatty-acid-CoA ligase (tetradecenoate transport via vectoral Co-A coupling) (EC 6.2.1.3), no gene assigned.
- Dodecanoyl-ACP + 1-dodecanoyl-sn-glycerol 3-phosphate => ACP + 1,2-didodecanoyl-sn-glycerol 3-phosphate in the cytosol. 1-tetradecanoyl-sn-glycerol 3-phosphate O-acyltransferase (n-C12:0) (EC 2.3.1.51), no gene assigned.
- H2O + 1-dodecanoyl-sn-glycerol 3-phosphate => H+ + Glycerol-3-phosphate + ddca in the cytosol. Lysophospholipase L1 (2-acylglycerophosphotidate, n-C12:0) (periplasm) (EC 3.1.1.5), no gene assigned.
- ATP + CoA + H+ + ddca => PPi + AMP + Lauroyl-CoA in the cytosol. fatty-acid-CoA ligase (dodecanoate transport via vectoral Co-A coupling) (EC 6.2.1.3), no gene assigned.
- H2O + Glycerone-phosphate => Phosphate + H+ + Glycerone in the cytosol. Glycerone phosphate phosphohydrolase (alkaline optimum) (EC 3.1.3.1), no gene assigned.
- 2 S + Dethiobiotin => BIOT + H2S in the cytosol. Dethiobiotin:sulfur sulfurtransferase (EC 2.8.1.6), no gene assigned.
- ATP + H+ + BIOT + Apo-[acetyl-CoA carboxylase] => PPi + AMP + Holo-[acetyl-CoA carboxylase] in the cytosol. Biotin:apo-[acetyl-CoA:carbondioxide ligase (ADP-forming)] ligase (EC 6.3.4.15), no gene assigned.
- NADH + Dulcose => NAD + 3 H+ + Galactose in the cytosol. D-Galactose:NAD+ 1-oxidoreductase (EC 1.1.1.21), no gene assigned.
- O2 + Galactose => H2O2 + D-galacto-Hexodialdose in the cytosol. D-Galactose:oxygen 6-oxidoreductase (EC 1.1.3.9), no gene assigned.
- beta D-Galactose <=> Galactose in the cytosol. aldose-1-epimerase (EC 5.1.3.3), no gene assigned.
- NADPH + Dulcose => NADP + 3 H+ + Galactose in the cytosol. D-Galactose:NADP+ 1-oxidoreductase (EC 1.1.1.21), no gene assigned.
- H2O + sn-glycero-3-Phospho-1-inositol => Glycerol-3-phosphate + L-Inositol in the cytosol. sn-Glycero-3-phospho-1-inositol glycerophosphohydrolase (EC 3.1.4.44, 3.1.4.46), no gene assigned.
- H2O + Arylsulfate => Sulfate + H+ + Phenol in the cytosol. Phenol sulfate sulfohydrolase (EC 3.1.6.1), no gene assigned.
- H2O + ATP + GTP + Sulfate => Phosphate + PPi + GDP + APS in the cytosol. Sulfate adenyltransferase (EC 2.7.7.4), no gene assigned.
- H2O + S-Ribosylhomocysteine => D-Ribose + Homocysteine in the cytosol. S-(5-deoxy-D-ribos-5-yl)-L-homocysteine homocysteine-lyase (EC 4.4.1.21), no gene assigned.
- H2O + Nebularine <=> D-Ribose + Purine in the cytosol. N-D-ribosylpurine ribohydrolase (EC 3.2.2.1), no gene assigned.
- Phosphate + H+ + Nebularine <=> Purine + Ribose 1-phosphate in the cytosol. Purine nucleoside:orthophosphate ribosyltransferase (EC 2.4.2.1), no gene assigned.
- Phosphate + N-D-Ribosylpyrimidine <=> Pyrimidine + Ribose 1-phosphate in the cytosol. Pyrimidine-nucleoside:orthophosphate alpha-D-ribosyltransferase (EC 2.4.2.2), no gene assigned.
- ATP + CELB => ADP + cellobiose 6-phoshate in the cytosol. ATP:cellobiose 6-phosphotransferase (EC 2.7.1.85), no gene assigned.
- H2O + cellobiose 6-phoshate => D-Glucose + D-glucose-6-phosphate in the cytosol. 6-Phospho-beta-D-glucosyl-(1,4)-D-gluxose glucohydrolase (EC 3.2.1.86), no gene assigned.
- Maltose + Maltohexaose <=> D-Glucose + Maltoheptaose in the cytosol. Amylomaltase (maltohexaose) (EC 2.4.1.25), no gene assigned.
- ATP + D-Glucose => ADP + beta-D-Glucose 6-phosphate in the cytosol. Glucokinase (EC 2.7.1.2), no gene assigned.
- H2O + alpha-Methyl-D-glucoside <=> D-Glucose + Methanol in the cytosol. beta-glucosidase (methyl-alpha-D-glucoside) (EC 3.2.1.21), no gene assigned.
- H2O + beta-Methylglucoside <=> D-Glucose + Methanol in the cytosol. beta-glucosidase (EC 3.2.1.21), no gene assigned.
- H2O + Protein glutamate methyl ester <=> H+ + Methanol + Protein glutamate in the cytosol. Protein-L-glutamate-O4-methyl-ester acylhydrolase (EC 3.1.1.61), no gene assigned.
- S-Adenosyl-L-methionine + Protein glutamate => S-Adenosyl-homocysteine + Protein glutamate methyl ester in the cytosol. S-Adenosyl-L-methionine:protein-L-glutamate O-methyltransferase (EC 2.1.1.80), no gene assigned.
- 2 S-Adenosyl-L-methionine + 2 H+ + Uroporphyrin III <=> 2 S-Adenosyl-homocysteine + Sirohydrochlorin in the cytosol. S-Adenosyl-L-methionine:uroporphyrin-III C-methyltransferase (EC 2.1.1.107), no gene assigned.
- S-Adenosyl-L-methionine + Cobalt-precorrin 2 <=> S-Adenosyl-homocysteine + H+ + Cobalt-precorrin 3 in the cytosol. S-adenosyl-L-methionine:cobalt-factor-II C20-methyltransferase (EC 2.1.1.151), no gene assigned.
- 2 S-Adenosyl-L-methionine + UroporphyrinogenIII <=> 2 S-Adenosyl-homocysteine + 4 H+ + Sirohydrochlorin in the cytosol. uroporphyrinogen methyltransferase (EC 2.1.1.107), no gene assigned.
- Fe2+ + Sirohydrochlorin <=> 2 H+ + Siroheme in the cytosol. sirohydrochlorin ferrochelatase, no gene assigned.
- H2O + Lactose-6-phosphate => Phosphate + H+ + LACT in the cytosol. Lactose 6-phosphate galactohydrolase (EC 3.2.1.23), no gene assigned.
- H2O + LACT => D-Glucose + Galactose in the cytosol. Lactose galactohydrolase (EC 3.2.1.108, 3.2.1.23), no gene assigned.
- NADH + H+ + 2-Butenoate => NAD + Butyrate in the cytosol. butanoate:NAD+ delta2-oxidoreductase (EC 1.3.1.31), no gene assigned.
- H2O + Brachiose => 2 D-Glucose in the cytosol. Isomaltose 6-alpha-D-glucanohydrolase (EC 3.2.1.10), no gene assigned.
- H2O + N-Acetyl-O-acetylneuraminate => Acetate + H+ + Neu5Ac in the cytosol. N-Acyl-O-acetylneuraminate O-acetylesterase (EC 3.1.1.53), no gene assigned.
- H2O + Pyrimidine 5'-nucleotide => 3 H+ + ribose-5-phosphate + Pyrimidine in the cytosol. Pyrimidine-5'-nucleotide phosphoribo(deoxyribo)hydrolase (EC 3.2.2.10), no gene assigned.
- H2O + Allantoin => H+ + Allantoate in the cytosol. Allantoin amidohydrolase (EC 3.5.2.5), no gene assigned.
- Succinate + Cystathionine <=> L-Cysteine + O-Succinyl-L-homoserine in the cytosol. O-Succinyl-L-homoserine succinate-lyase (adding cysteine) (EC 2.5.1.48, 4.2.99.9), no gene assigned.
- NADH + H+ + 2-Oxopropanal => NAD + Lactaldehyde in the cytosol. Lactaldehyde:NAD+ 1-oxidoreductase (EC 1.1.1.21), no gene assigned.
- NADPH + H+ + Lactaldehyde => NADP + 1,2-Propanediol in the cytosol. Propane-1,2-diol:NAD+ 1-oxidoreductase (EC 1.1.1.21), no gene assigned.
- H2O + 3-Lysolecithin => Carboxylic acid + H+ + Glycerophosphocholine in the cytosol. 2-Acyl-sn-glycero-3-phosphocholine acylhydrolase (EC 3.1.1.5), no gene assigned.
- H2O + D-O-Phosphoserine => Phosphate + H+ + D-Serine in the cytosol. D-O-Phosphoserine phosphohydrolase (EC 3.1.3.3), no gene assigned.
- H2O + NAD + 2-Propyn-1-al => NADH + 2 H+ + Propynoate in the cytosol. 2-Propyn-1-al:NAD+ oxidoreductase (EC 1.2.1.3), no gene assigned.
- dTDPglucose <=> dTDP-galactose in the cytosol. dTDPglucose 4-epimerase (EC 5.1.3.2), no gene assigned.
- 2-Oxo-3-hydroxyisovalerate => ALCTT in the cytosol. 2-Acetolactate methylmutase (EC 5.4.99.3, 1.1.1.86), no gene assigned.
- H2O + 3'-Ribonucleotide => Phosphate + H+ + Ribonucleoside in the cytosol. 3'-Ribonucleotide phosphohydrolase (EC 3.1.3.6), no gene assigned.
- (2R,3S)-2,3-Dimethylmalate <=> H2O + Dimethylmaleic acid in the cytosol. (2R,3S)-2,3-dimethylmalate hydro-lyase (dimethylmaleate-forming) (EC 4.2.1.85), no gene assigned.
- H2O + 2',3'-Cyclic nucleotide => Nucleoside 3'-phosphate in the cytosol. Nucleoside-2',3'-cyclic-phosphate 3'-nucleotidohydrolase (EC 3.1.4.16), no gene assigned.
- H2O + Galactosylglycerol => Glycerol + Galactose in the cytosol. Galactosylglycerol galactohydrolase (EC 3.2.1.23), no gene assigned.
- Glycerol => H2O + Lactaldehyde in the cytosol. Glycerol hydro-lyase (EC 4.2.1.30), no gene assigned.
- H2O + Digalactosylceramide => Galactose + Cerebroside in the cytosol. Digalactosylceramide galactohydrolase (EC 3.2.1.22), no gene assigned.
- H2O + Globoside => N-Acetyl-D-chondrosamine + Trihexosylceramide in the cytosol. Trihexosylceramide N-acetylhexosaminohydrolase (EC 3.2.1.52), no gene assigned.
- 3-Phospho-D-erythronate <=> H2O + Phosphoenol-4-deoxy-3-tetrulosonate in the cytosol. 3-Phospho-D-erythronate hydro-lyase (EC 4.2.1.11), no gene assigned.
- NADP + Phosphate + L-Glutamate1-semialdehyde <=> NADPH + L-Glutamyl 1-phosphate in the cytosol. (S)-4-Amino-5-oxopentanoate:NADP+ 5-oxidoreductase (EC 1.2.1.41), no gene assigned.
- H2O + Glycoprotein N-acetyl-D-glucosaminyl-phospho-D-mannose => N-Acetyl-D-glucosamine + Glycoprotein phospho-D-mannose in the cytosol. Glycoprotein-N-acetyl-D-glucosaminyl-phospho-D-mannose (EC 3.1.4.45), no gene assigned.
- H2O + Glycodeoxycholate <=> Glycine + Deoxycholate in the cytosol. Glycodeoxycholate amidohydrolase (EC 3.5.1.24), no gene assigned.
- H2O + L-Prolinylglycine <=> Glycine + L-Proline in the cytosol. aminopeptidase (pro-gly) (EC 3.4.11.2), no gene assigned.
- L-Proline + Ubiquinone-8 => H+ + 1-Pyrroline-5-carboxylate + Ubiquinol-8 in the cytosol. proline oxidase (EC 1.5.1.2), no gene assigned.
- H2O + Taurodeoxycholate <=> Taurine + Deoxycholate in the cytosol. Taurodeoxycholate amidohydrolase (EC 3.5.1.24), no gene assigned.
- H2O + 1-Alkenylglycerophosphocholine => H+ + Glycerophosphocholine + Alkenate in the cytosol. 1-(1-Alkenyl)-sn-glycero-3-phosphocholine acylhydrolase (EC 3.1.1.5), no gene assigned.
- H2O + ATP + Selenomethionine <=> Phosphate + PPi + Se-Adenosylselenomethionine in the cytosol. ATP:L-methione S-adenosyltransferase (EC 2.5.1.6), no gene assigned.
- NADPH + H+ + GDP-4-oxo-L-rhamnose => NADP + GDP-L-rhamnose in the cytosol. dTDP-6-deoxy-L-mannose:NADP+ 4-oxidoreductase (EC 1.1.1.133), no gene assigned.
- NAD + 5beta-Cholestane-3alpha,7alpha,26-triol <=> NADH + H+ + 3alpha,7alpha-Dihydroxy-5beta-cholestan-26-al in the cytosol. rxn03282 (EC 1.1.1.1), no gene assigned.
- H2O + NAD + 3alpha,7alpha-Dihydroxy-5beta-cholestan-26-al => NADH + 2 H+ + 3alpha,7alpha-Dihydroxy-5beta-cholestanate in the cytosol. 3alpha,7alpha-Dihydroxy-5beta-cholestan-26-al:NAD+ oxidoreductase (EC 1.2.1.3), no gene assigned.
- H2O + Se-Adenosylselenohomocysteine <=> Adenosine + Selenohomocysteine in the cytosol. Se-Adenosylselenohomocysteine hydrolase (EC 3.3.1.1), no gene assigned.
- 2 H2O + 4 H+ + Bilirubin-bisglucuronoside => 2 Glucuronate + D-Urobilinogen in the cytosol. Bilirubin beta-diglucuronide glucuronosohydrolase (EC 3.2.1.31), no gene assigned.
- 2 H2O + 6 H+ + Bilirubin-bisglucuronoside + Donor <=> 2 Glucuronate + D-Urobilinogen + Oxidized donor in the cytosol. Bilirubin beta-diglucuronide glucuronosohydrolase (EC 1.-.-.-, 3.2.1.31), no gene assigned.
- H2O2 + Donor <=> 2 H2O + Oxidized donor in the cytosol. donor:hydrogen-peroxide oxidoreductase (EC 1.11.1.7, 1.11.1.16), no gene assigned.
- ATP + NH3 + Undecaprenyl-diphospho-N-acetylmuramoyl--N-acetylglucosamine-L-ala-D-glu-meso-2-6-diaminopimeloyl-D-ala-D-ala => ADP + Phosphate + H+ + Undecaprenyl-diphospho-N-acetylmuramoyl-(N-acetylglucosamine)-L-alanyl-D-glutaminyl-meso-2,6-diaminopimeloyl-D-alanyl-D-alanine in the cytosol. Undecaprenyl-diphospho-N-acetylmuramoyl-(N-acetylglucosamine)- (EC 6.3.1.2), no gene assigned.
- H2O + GA1 => Galactose + GA2 in the cytosol. Gal-beta1->3GalNAc-beta1->4Gal-beta1->4Glc-beta1->1'Cer (EC 3.2.1.23), no gene assigned.
- H2O + GA2 => N-Acetyl-D-chondrosamine + LacCer in the cytosol. beta-D-Galactosyl-1,4-beta-D-glucosylceramide (EC 3.2.1.52), no gene assigned.
- H2O + GQ1 => Neu5Ac + GT1b in the cytosol. Acylneuraminyl hydrolase (EC 3.2.1.18), no gene assigned.
- H2O + GT1b => Neu5Ac + GD1b in the cytosol. rxn03467 (EC 3.2.1.18), no gene assigned.
- trans-3-Chloro-2-propene-1-ol => 2 H+ + 3-Chloroallyl aldehyde in the cytosol. rxn03548 (EC 1.1.1.1), no gene assigned.
- H2O + 3-Chloroallyl aldehyde => 3 H+ + cis-3-Chloroacrylic acid in the cytosol. ADPglucose:sn-glycerol-3-phosphate 2-beta-D-glucosyltransferase (EC 1.2.1.3), no gene assigned.
- cis-3-Chloro-2-propene-1-ol => 2 H+ + 3-Chloroallyl aldehyde in the cytosol. rxn03549 (EC 1.1.1.1), no gene assigned.
- Undecaprenylphosphate + UDP-N-acetylmuramoyl-L-alanyl-D-glutamyl-L-lysyl-D-alanyl-D-alanine <=> UMP + N-acetylmuramoyl-L-alanyl-D-glutamyl-L-lysyl-D-alanyl-D-alanine-diphosphoundecaprenol in the cytosol. UDPMurAc(oyl-L-Ala-D-gamma-Glu-L-Lys-D-Ala-D-Ala):undecaprenyl- (EC 2.7.8.13), no gene assigned.
- UDP-N-acetylglucosamine + N-acetylmuramoyl-L-alanyl-D-glutamyl-L-lysyl-D-alanyl-D-alanine-diphosphoundecaprenol <=> UDP + Undecaprenyl-diphospho-N-acetylmuramoyl-(N-acetylglucosamine)-L-alanyl-D-glutamyl-L-lysyl-D-alanyl-D-alanine in the cytosol. UDP-N-acetylglucosamine-N-acetylmuramyl-(pentapeptide)pyrophosphoryl-undecaprenol N-acetylglucosamine transferase (EC 2.4.1.227), no gene assigned.
- ATP + NH3 + Undecaprenyl-diphospho-N-acetylmuramoyl-(N-acetylglucosamine)-L-alanyl-D-glutamyl-L-lysyl-D-alanyl-D-alanine => ADP + Phosphate + H+ + Undecaprenyl-diphospho-N-acetylmuramoyl-(N-acetylglucosamine)-L-alanyl-D-glutaminyl-L-lysyl-D-alanyl-D-alanine in the cytosol. Undecaprenyl-diphospho-N-acetylmuramoyl-(N-acetylglucosamine)- (EC 6.3.1.2), no gene assigned.
- NADPH + H+ + GDP-4-keto-6-L-deoxygalactose => NADP + GDP-L-fucose in the cytosol. rxn04866 (EC 1.1.1.271), no gene assigned.
- NADH + H+ + L-Sorbose => NAD + L-Iditol in the cytosol. L-iditol:NAD+ 2-oxidoreductase (EC 1.1.1.14), no gene assigned.
- Isopentenyldiphosphate + all trans Decaprenyl diphosphate => PPi + Bactoprenyl diphosphate in the cytosol. di-trans,poly-cis-decaprenyl-diphosphate:isopentenyl-diphosphate (EC 2.5.1.31), no gene assigned.
- Undecaprenyl-diphospho-N-acetylmuramoyl--N-acetylglucosamine-L-ala-D-glu-meso-2-6-diaminopimeloyl-D-ala-D-ala + two linked disacharide pentapeptide murein units (uncrosslinked, middle of chain) <=> Bactoprenyl diphosphate + three linked disacharide pentapeptide murein units (uncrosslinked, middle of chain) in the cytosol. murein polymerizing transglycosylase 2 (three linked units), no gene assigned.
- three linked disacharide pentapeptide murein units (uncrosslinked, middle of chain) <=> 2 D-Alanine + three disacharide linked murein units (pentapeptide crosslinked tetrapeptide (A2pm->D-ala) tetrapeptide corsslinked tetrapeptide (A2pm->D-ala)) (middle of chain) in the cytosol. murein crosslinking transpeptidase 1A:(A2pm->D-ala) (periplasm), no gene assigned.
- H2O + two disacharide linked murein units, pentapeptide crosslinked tetrapeptide (A2pm->D-ala) (middle of chain) <=> D-Alanine + two disacharide linked murein units, tetrapeptide corsslinked tetrapeptide (A2pm->D-ala) (middle of chain) in the cytosol. murein D,D-carboxypeptidase (murein5px4p) (periplasm) (EC 3.4.16.4), no gene assigned.
- H2O + three disacharide linked murein units (pentapeptide crosslinked tetrapeptide (A2pm->D-ala) tetrapeptide corsslinked tetrapeptide (A2pm->D-ala)) (middle of chain) <=> D-Alanine + three disacharide linked murein units (tetrapeptide crosslinked tetrapeptide (A2pm->D-ala) & tetrapeptide corsslinked tetrapeptide (A2pm->D-ala)) (middle of chain) in the cytosol. murein D,D-carboxypeptidase (murein5px4px4p) (periplasm) (EC 3.4.16.4), no gene assigned.
- H2O + two linked disacharide pentapeptide murein units (uncrosslinked, middle of chain) <=> D-Alanine + two linked disacharide pentapeptide and tetrapeptide murein units (uncrosslinked, middle of chain) in the cytosol. murein D,D-carboxypeptidase (murein5p5p) (periplasm) (EC 3.4.16.4), no gene assigned.
- H2O + two linked disacharide pentapeptide and tetrapeptide murein units (uncrosslinked, middle of chain) <=> D-Alanine + two linked disacharide tetrapeptide murein units (uncrosslinked, middle of chain) in the cytosol. murein D,D-carboxypeptidase (murein5p4p) (periplasm) (EC 3.4.16.4), no gene assigned.
- H2O + two linked disacharide pentapeptide and tripeptide murein units (uncrosslinked, middle of chain) <=> D-Alanine + two linked disacharide tetrapeptide and tripeptide murein units (uncrosslinked, middle of chain) in the cytosol. murein D,D-carboxypeptidase (murein5p3p) (periplasm) (EC 3.4.16.4), no gene assigned.
- H2O + two linked disacharide tetrapeptide murein units (uncrosslinked, middle of chain) <=> D-Alanine + two linked disacharide tetrapeptide and tripeptide murein units (uncrosslinked, middle of chain) in the cytosol. murein L,D-carboxypeptidase (murein4p4p) (periplasm) (EC 3.4.17.13), no gene assigned.
- H2O + two linked disacharide tetrapeptide and tripeptide murein units (uncrosslinked, middle of chain) <=> D-Alanine + two linked disacharide tripeptide murein units (uncrosslinked, middle of chain) in the cytosol. murein L,D-carboxypeptidase (murein4p3p) (periplasm) (EC 3.4.17.13), no gene assigned.
- 45 ATP + 45 D-Alanine + Prenol-45n teichoic acid => 45 PPi + 45 AMP + Prenol-45n teichoic acid-alanine substituted in the cytosol. D-alanine-poly(phosphoribitol) ligase (EC 6.1.1.13), no gene assigned.
- H2O + two disacharide linked murein units, pentapeptide crosslinked tetrapeptide (A2pm->D-ala) (middle of chain) <=> two linked disacharide pentapeptide and tetrapeptide murein units (uncrosslinked, middle of chain) in the cytosol. murein D,D-endopeptidase (murein5px4p) (periplasm), no gene assigned.
- H2O + 5'-Ribonucleotide => Phosphate + H+ + Ribonucleoside in the cytosol. 5'-ribonucleotide phosphohydrolase (EC 3.1.3.5), no gene assigned.
- H2O + O2 + Prenyl-L-cysteine => H2O2 + L-Cysteine + Prenal in the cytosol. S-prenyl-L-cysteine:oxygen oxidoreductase (EC 1.8.3.5), no gene assigned.
- ATP + CoA + H+ + fa1 => PPi + AMP + fa1coa in the cytosol. FACOAL140(ISO) (EC 6.2.1.3), no gene assigned.
- ATP + CoA + H+ + fa4 => PPi + AMP + fa4coa in the cytosol. FACOAL150(anteiso) (EC 6.2.1.3), no gene assigned.
- ATP + CoA + H+ + fa3 => PPi + AMP + fa3coa in the cytosol. FACOAL150(ISO) (EC 6.2.1.3), no gene assigned.
- ATP + CoA + H+ + fa6 => PPi + AMP + fa6coa in the cytosol. FACOAL160(ISO) (EC 6.2.1.3), no gene assigned.
- ATP + CoA + H+ + fa12 => PPi + AMP + fa12coa in the cytosol. FACOAL170(anteiso) (EC 6.2.1.3), no gene assigned.
- ATP + CoA + H+ + fa11 => PPi + AMP + fa11coa in the cytosol. FACOAL170(ISO) (EC 6.2.1.3), no gene assigned.
- H2O2 + 2 Cl- + 2 RH <=> 2 H2O + 2 RCl in the cytosol. Chloride:hydrogen-peroxide oxidoreductase (EC 1.11.1.10), no gene assigned.
- H2O2 + Cl- + RH <=> 2 H2O + RCl in the cytosol. chloride:hydrogen-peroxide oxidoreductase (EC 1.11.1.10), no gene assigned.
- H2O + NAD + RCHO => NADH + Carboxylic acid + 2 H+ in the cytosol. Aldehyde:NAD+ oxidoreductase (EC 1.2.1.3), no gene assigned.
- NADH + H+ + Ketone => NAD + Secondary alcohol in the cytosol. Secondary_alcohol:NAD+ oxidoreductase (EC 1.1.1.1), no gene assigned.
- NADPH + H+ + RCHO => NADP + 1-Alcohol in the cytosol. primary_alcohol:NADP+ oxidoreductase (EC 1.1.1.2, 1.1.1.71), no gene assigned.
- H2O + Phosphate monoester => Phosphate + Alcohol + H+ in the cytosol. Orthophosphoric-monoester phosphohydrolase (alkaline optimum) (EC 3.1.3.1, 3.1.3.2), no gene assigned.
- 2 S-Adenosyl-L-methionine + S + Dethiobiotin => 2 L-Methionine + BIOT + 2 5'-Deoxyadenosine in the cytosol. Dethiobiotin:sulfur sulfurtransferase (EC 2.8.1.6), no gene assigned.
- S-Adenosyl-L-methionine + Dihydroflavodoxin + [Formate C-acetyltransferase]-glycine <=> L-Methionine + 5'-Deoxyadenosine + Flavodoxin semiquinone + [Formate C-acetyltransferase]-glycin-2-yl radical in the cytosol. Formate acetyltransferase-glycine (EC 1.97.1.4), no gene assigned.
- H2O + L-Methionine + trdox <=> trdrd + L-Methionine (S)-S-oxide in the cytosol. L-methionine:thioredoxin-disulfide S-oxidoreductase (EC 1.8.4.11, 1.8.4.13), no gene assigned.
- H2S2O3 + O-Acetyl-L-serine + trdrd => Acetate + Sulfite + L-Cysteine + trdox in the cytosol. cysteine synthase (Thiosulfate) (EC 4.2.99.8, 2.5.1.47, 2.5.1.49), no gene assigned.
- H2O + trdox + Peptide-L-methionine <=> trdrd + Peptide-L-methionine (S)-S-oxide in the cytosol. peptide-L-methionine:thioredoxin-disulfide S-oxidoreductase (EC 1.8.4.11), no gene assigned.
- Ribonucleoside triphosphate + trdrd => H2O + 2'-Deoxyribonucleoside triphosphate + trdox in the cytosol. 2'-Deoxyribonucleoside triphosphate:oxydized-thioredoxin (EC 1.17.4.2), no gene assigned.
- H2O + trdox + Peptide-L-methionine <=> trdrd + Peptide-L-methionine (R)-S-oxide in the cytosol. peptide-methionine:thioredoxin-disulfide S-oxidoreductase (EC 1.8.4.12), no gene assigned.
- 2 NADH + H+ + L-Histidine => H2O + 2 NAD + L-Histidinal in the cytosol. L-Histidinal:NAD+ oxidoreductase (EC 1.1.1.23), no gene assigned.
- 2 H2O + Lecithin => 2 Carboxylic acid + 2 H+ + Glycerophosphocholine in the cytosol. 2-Lysophosphatidylcholine acylhydrolase (EC 3.1.1.5), no gene assigned.
- O2 + (S)-2-Hydroxyacid => H2O2 + 2-Oxo acid in the cytosol. (S)-2-Hydroxy-acid:oxygen 2-oxidoreductase (EC 1.1.3.15), no gene assigned.
- NADH + NH3 + 2-Oxo acid => H2O + NAD + alpha-Amino acid in the cytosol. rxn05778 (EC 1.4.1.1, 1.4.1.2, 1.4.1.3, 1.4.1.4, 1.4.1.5, 1.4.1.7, 1.4.1.8, 1.4.1.9, 1.4.1.10, 1.4.1.12, 1.4.1.15, 1.4.1.19, 1.4.1.20), no gene assigned.
- NADPH + NH3 + 2-Oxo acid => H2O + NADP + alpha-Amino acid in the cytosol. rxn05779 (EC 1.4.1.1, 1.4.1.2, 1.4.1.3, 1.4.1.4, 1.4.1.5, 1.4.1.7, 1.4.1.8, 1.4.1.9, 1.4.1.10, 1.4.1.12, 1.4.1.15, 1.4.1.19, 1.4.1.20), no gene assigned.
- H2O + Triglyceride => Carboxylic acid + H+ + 1,2-Diacyl-sn-glycerol in the cytosol. triacylglycerol acylhydrolase (EC 3.1.1.3, 3.1.1.34, 3.1.1.79), no gene assigned.
- H2O + 1,2-Diacyl-sn-glycerol => Carboxylic acid + H+ + 2-Glyceride in the cytosol. 1,2-Diacyl-sn-glycerol acylhydrolase (EC 3.1.1.3), no gene assigned.
- NADH + H+ + Q => NAD + QH2 in the cytosol. NADH:ubiquinone oxidoreductase (EC 1.6.5.3), no gene assigned.
- H2O + Protein glutamine => NH3 + Protein glutamate in the cytosol. Protein glutamine amidohydrolase (EC 3.5.1.44), no gene assigned.
- UDP-N-acetylglucosamine + 1-Phosphatidyl-myo-inositol <=> UDP + N-Acetyl-D-glucosaminylphosphatidylinositol in the cytosol. UDP-N-acetyl-D-glucosamine:phosphatidylinositol (EC 2.4.1.198), no gene assigned.
- S-Adenosyl-L-methionine + DNA adenine => S-Adenosyl-homocysteine + H+ + DNA 6-methylaminopurine in the cytosol. rxn06285 (EC 2.1.1.72), no gene assigned.
- H2O + alpha-L-Fucoside => Alcohol + L-Fucose in the cytosol. alpha-L-fucoside fucohydrolase (EC 3.2.1.51), no gene assigned.
- (R)-3-Hydroxyacyl-CoA <=> H2O + cis-2,3-Dehydroacyl-CoA in the cytosol. (3R)-3-Hydroxyacyl-CoA hydro-lyase (EC 4.2.1.17), no gene assigned.
- H2O + GM3 => Neu5Ac + LacCer in the cytosol. rxn06394 (EC 3.2.1.18), no gene assigned.
- Base Q + tRNA guanine => H+ + Guanine + tRNA queuine in the cytosol. tRNA-guanine:queuine tRNA-ribosyltransferase (EC 2.4.2.29), no gene assigned.
- H2O + Monoamide of a dicarboxylic acid => NH3 + Dicarboxylate in the cytosol. Monoamide of a dicarboxylic acid amidohydrolase (EC 3.5.1.3), no gene assigned.
- UDP-glucose + (Glycerophosphate)n <=> UDP + alpha-D-Glucosylpoly(glycerol phosphate) in the cytosol. UDPglucose:poly(glycerol-phosphate) alpha-D-glucosyltransferase (EC 2.4.1.52), no gene assigned.
- H2O + S-(2-Hydroxyacyl)glutathione => GSH + 2-Hydroxy carboxylate in the cytosol. S-(2-Hydroxyacyl)glutathione hydrolase (EC 3.1.2.6), no gene assigned.
- 2 GSH + 2 H+ + Arsenate <=> H2O + Oxidized glutathione + Arsenite in the cytosol. arsenate reductase (EC 1.20.4.1), no gene assigned.
- H2O + N-Substituted aminoacyl-tRNA => H+ + tRNA + N-Substituted amino acid in the cytosol. Aminoacyl-tRNA aminoacylhydrolase (EC 3.1.1.29), no gene assigned.
- H2O + DGDG => Galactose + MGDG in the cytosol. Digalactosyl-diacylglycerol galactohydrolase (EC 3.2.1.22), no gene assigned.
- H2O + GD1a => Neu5Ac + GM1 in the cytosol. rxn06760 (EC 3.2.1.18), no gene assigned.
- H2O + GM1 => Galactose + GM2 in the cytosol. D-Galactosyl-N-acetyl-D-galactosaminyl-(N-acetylneuraminyl)-D- (EC 3.2.1.23), no gene assigned.
- H2O + GM2 => Neu5Ac + GA2 in the cytosol. rxn06752 (EC 3.2.1.18), no gene assigned.
- H2O + Cyanoglycoside => D-Glucose + Cyanohydrin in the cytosol. Cyanoglycoside glucohydrolase (EC 3.2.1.21), no gene assigned.
- UDP-glucose + 1,2-Diacyl-3-O-(alpha-D-glucopyranosyl)-sn-glycerol <=> UDP + Glcalpha1->2Glcalpha1->3acyl2Gro in the cytosol. UDP-glucose:1,2-diacyl-3-O-(alpha-D-glucopyranosyl)-sn-glycerol (EC 2.4.1.208), no gene assigned.
- cis-3-Chloro-2-propene-1-ol => 2 H+ + cis-3-Chloroallyl aldehyde in the cytosol. rxn06889 (EC 1.1.1.1), no gene assigned.
- H2O + Formyl-L-methionyl peptide <=> Formate + H+ + Methionyl peptide in the cytosol. Formyl-L-methionyl peptide amidohydrolase (EC 3.5.1.88), no gene assigned.
- 2 H+ + O2- + Reduced rubredoxin <=> H2O2 + Oxidized rubredoxin in the cytosol. rubredoxin:superoxide oxidoreductase (EC 1.15.1.2), no gene assigned.
- H2O + Amide => NH3 + Carboxylic acid in the cytosol. rxn07056 (EC 3.5.1.1, 3.5.1.2, 3.5.1.3, 3.5.1.4, 3.5.1.5, 3.5.1.6, 3.5.1.12, 3.5.1.19, 3.5.1.20, 3.5.1.29, 3.5.1.30, 3.5.1.35, 3.5.1.38, 3.5.1.42, 3.5.1.43, 3.5.1.44), no gene assigned.
- NAD + n-Alkanal <=> NADH + H+ + Alk-2-enal in the cytosol. n-alkanal:NAD+ 2-oxidoreductase (EC 1.3.1.74), no gene assigned.
- NADP + n-Alkanal <=> NADPH + H+ + Alk-2-enal in the cytosol. n-alkanal:NADP+ 2-oxidoreductase (EC 1.3.1.74), no gene assigned.
- NADH + H+ + Chinone => NAD + Quinol in the cytosol. NADH:quinone oxidoreductase (EC 1.6.5.2), no gene assigned.
- 2 GTP <=> 2 PPi + cdiGMP in the cytosol. rxn07846 (EC 4.6.1.-), no gene assigned.
- NADPH + H+ + 3-oxo-cis-dodec-5-enoyl-[acyl-carrier protein] => NADP + (R)-3-hydroxy-cis-dodec-5-enoyl-[acyl-carrier protein] in the cytosol. 3-oxoacyl-[acyl-carrier-protein] reductase (n-C12:1) (EC 1.1.1.100), no gene assigned.